MapMan bin: Multi-process regulation > Programmed Cell Death (PCD) system > PCD regulatory factor (ILP)
Species: Secale cereale
Database: MapMan bin assignment (PLAZA 5.0)
Identifier: 27.2.10
Parent bin: Multi-process regulation > Programmed Cell Death (PCD) system

Genes assigned to this bin (5):
- GWHGASIY005905
- GWHGASIY028684
- GWHGASIY008299
- GWHGASIY015125
- GWHGASIY015122
